Organism: Treponema phagedenis. Proteins placed by automatic annotation (unreviewed entries).

Member: D-alanine--D-alanine ligase (EC 6.3.2.4). Genes: ddl (TPHV1_190028, A0A0B7GXS3)
  2 D-alanine + ATP = D-alanyl-D-alanine + ADP + phosphate + H(+) [RHEA:11224]
Member: UDP-N-acetylmuramate dehydrogenase (EC 1.3.1.98). Genes: murB (TPHV1_170050, A0A0B7GRS9)
  UDP-N-acetyl-alpha-D-muramate + NADP(+) = UDP-N-acetyl-3-O-(1-carboxyvinyl)-alpha-D-glucosamine + NADPH + H(+) [RHEA:12248]
Member: glutamate racemase (EC 5.1.1.3). Genes: murI (TPHV1_60082, A0A0B7GWP5)
  L-glutamate = D-glutamate [RHEA:12813]
Member: UDP-N-acetylmuramoyl-L-alanine--D-glutamate ligase (EC 6.3.2.9). Genes: murD (TPHV1_20168, A0A0B7GYA8)
  UDP-N-acetyl-alpha-D-muramoyl-L-alanine + D-glutamate + ATP = UDP-N-acetyl-alpha-D-muramoyl-L-alanyl-D-glutamate + ADP + phosphate + H(+) [RHEA:16429]
Member: UDP-N-acetylglucosamine 1-carboxyvinyltransferase (EC 2.5.1.7). Genes: murA (TPHV1_20050, A0A0B7GSU2)
  phosphoenolpyruvate + UDP-N-acetyl-alpha-D-glucosamine = UDP-N-acetyl-3-O-(1-carboxyvinyl)-alpha-D-glucosamine + phosphate [RHEA:18681]
Member: UDP-N-acetylmuramate--L-alanine ligase (EC 6.3.2.8). Genes: murC (TPHV1_50056, A0A0B7H1F3)
  UDP-N-acetyl-alpha-D-muramate + L-alanine + ATP = UDP-N-acetyl-alpha-D-muramoyl-L-alanine + ADP + phosphate + H(+) [RHEA:23372]
Member: peptidoglycan glycosyltransferase (EC 2.4.99.28). Genes: mrdB (TPHV1_150049, A0A0B7GUF8)
  [GlcNAc-(1->4)-Mur2Ac(oyl-L-Ala-gamma-D-Glu-L-Lys-D-Ala-D-Ala)](n)-di-trans,octa-cis-undecaprenyl diphosphate + beta-D-GlcNAc-(1->4)-Mur2Ac(oyl-L-Ala-gamma-D-Glu-L-Lys-D-Ala-D-Ala)-di-trans,octa-cis-undecaprenyl diphosphate = [GlcNAc-(1->4)-Mur2Ac(oyl-L-Ala-gamma-D-Glu-L-Lys-D-Ala-D-Ala)](n+1)-di-trans,octa-cis-undecaprenyl diphosphate + di-trans,octa-cis-undecaprenyl diphosphate + H(+) [RHEA:23708]
Member: UDP-N-acetylmuramoyl-tripeptide--D-alanyl-D-alanine ligase (EC 6.3.2.10). Genes: murF (TPHV1_110035, A0A0B7GQD6)
  D-alanyl-D-alanine + UDP-N-acetyl-alpha-D-muramoyl-L-alanyl-gamma-D-glutamyl-meso-2,6-diaminopimelate + ATP = UDP-N-acetyl-alpha-D-muramoyl-L-alanyl-gamma-D-glutamyl-meso-2,6-diaminopimeloyl-D-alanyl-D-alanine + ADP + phosphate + H(+) [RHEA:28374]
Member: undecaprenyldiphospho-muramoylpentapeptide beta-N-acetylglucosaminyltransferase (EC 2.4.1.227). Genes: murG (TPHV1_60110, A0A0B7GZQ4)
  di-trans,octa-cis-undecaprenyl diphospho-N-acetyl-alpha-D-muramoyl-L-alanyl-D-glutamyl-meso-2,6-diaminopimeloyl-D-alanyl-D-alanine + UDP-N-acetyl-alpha-D-glucosamine = di-trans,octa-cis-undecaprenyl diphospho-[N-acetyl-alpha-D-glucosaminyl-(1->4)]-N-acetyl-alpha-D-muramoyl-L-alanyl-D-glutamyl-meso-2,6-diaminopimeloyl-D-alanyl-D-alanine + UDP + H(+) [RHEA:31227]
Other members. Genes: TPHV1_10330 (A0A0B7GT13), murE (TPHV1_230012, A0A0B7GY93), murJ (TPHV1_200041, A0A0B7GYK3)

Pathway: peptidoglycan biosynthesis (cell wall biogenesis) in Treponema phagedenis.
